# Alanine, aspartate and glutamate metabolism - Thermosipho africanus
KEGG pathway taf00250
Organism: Thermosipho africanus (Prokaryotes > Bacteria > Thermotogota > Thermosipho)
Genes are placed on KEGG's reference pathway by orthology. The organism may not use every step.
Class: Metabolism > Amino acid metabolism

## Reactions
  L-Glutamate <=> Ammonia + 2-Oxoglutarate. L-Glutamate + NAD+ + H2O <=> 2-Oxoglutarate + Ammonia + NADH + H+ (R00243, EC 1.4.1.3). Catalysed by glutamate dehydrogenase (NAD(P)+): THA_550.
  L-Glutamate <=> Ammonia + 2-Oxoglutarate. L-Glutamate + NADP+ + H2O <=> 2-Oxoglutarate + Ammonia + NADPH + H+ (R00248, EC 1.4.1.13, 1.4.1.3). Catalysed by glutamate dehydrogenase (NAD(P)+): THA_550; glutamate synthase (NADPH) small chain: THA_1683.
  L-Glutamine + 2-Oxoglutarate => L-Glutamate. 2 L-Glutamate + NADP+ <=> L-Glutamine + 2-Oxoglutarate + NADPH + H+ (R00114, EC 1.4.1.13). Catalysed by glutamate synthase (NADPH) small chain: THA_1683.
  L-Glutamate => L-Glutamine. ATP + L-Glutamate + Ammonia <=> ADP + Orthophosphate + L-Glutamine (R00253, EC 6.3.1.2). Catalysed by glutamine synthetase: glnA1 (THA_1251), glnA2 (THA_1841).
  L-Glutamine => Ammonia + L-Glutamate. L-Glutamine + H2O <=> L-Glutamate + Ammonia (R00256, EC 3.5.1.2). Catalysed by phosphoribosylformylglycinamidine synthase subunit PurQ / glutaminase: purQ (THA_1472).
  L-Glutamine => D-Glucosamine 6-phosphate. L-Glutamine + D-Fructose 6-phosphate <=> L-Glutamate + D-Glucosamine 6-phosphate (R00768, EC 2.6.1.16). Catalysed by glutamine---fructose-6-phosphate transaminase (isomerizing): THA_1063, glmS (THA_807).
  L-Glutamine => 5-Phosphoribosylamine. 5-Phosphoribosylamine + Diphosphate + L-Glutamate <=> L-Glutamine + 5-Phospho-alpha-D-ribose 1-diphosphate + H2O (R01072, EC 2.4.2.14). Catalysed by amidophosphoribosyltransferase: purF (THA_736).
  L-Aspartate <=> Oxaloacetate. L-Aspartate + 2-Oxoglutarate <=> Oxaloacetate + L-Glutamate (R00355, EC 2.6.1.1). Catalysed by aspartate aminotransferase: THA_1465, THA_761.
  L-Asparagine => L-Aspartate. L-Asparagine + H2O <=> L-Aspartate + Ammonia (R00485, EC 3.5.1.1). Catalysed by L-asparaginase: THA_1142.
  L-Aspartate => Fumarate. L-Aspartate <=> Fumarate + Ammonia (R00490, EC 4.3.1.1). Catalysed by aspartate ammonia-lyase: THA_1505.
  L-Aspartate => N6-(1,2-Dicarboxyethyl)-AMP. GTP + IMP + L-Aspartate <=> GDP + Orthophosphate + N6-(1,2-Dicarboxyethyl)-AMP (R01135, EC 6.3.4.4). Catalysed by adenylosuccinate synthase: purA (THA_546).
  N6-(1,2-Dicarboxyethyl)-AMP => Fumarate. N6-(1,2-Dicarboxyethyl)-AMP <=> Fumarate + AMP (R01083, EC 4.3.2.2). Catalysed by adenylosuccinate lyase: purB (THA_1547).
  L-Aspartate => N-Carbamoyl-L-aspartate. Carbamoyl phosphate + L-Aspartate <=> Orthophosphate + N-Carbamoyl-L-aspartate (R01397, EC 2.1.3.2). Catalysed by aspartate carbamoyltransferase: pyrBI (THA_1582).
